Glucocorticoid receptor pathway
Bos taurus pathway, WikiPathways WP2880
This pathway was inferred from Homo sapiens pathway WP2880.gpml (WP2880_r141771) with a 91.0% conversion rate.
Classified as: glucocorticoid signaling pathway; signaling pathway

The glucocorticoid receptor (GR, a.k.a. NR3C1) is a nuclear receptor that is activated upon binding of cortisol or glucocorticoids. It mainly regulates gene expression of several groups of genes in two ways. It can stimulate anti-inflammatory genes, or inhibit the transcription of pro-inflammatory genes.

How the pathway is wired (the order is not curated; it follows the arrows of the diagram):
1. GR ligand leads to NR3C1:HSP90AA1:PTGES3 complex
2. NR3C1:HSP90AA1:PTGES3 complex leads to NR3C1:Ligand complex + (HSP90AA1, PTGES3)
3. NR3C1:Ligand complex leads to 2xNR3C1:2xLigand complex
4. 2xNR3C1:2xLigand complex inhibits NFKB2 [nucleus]
5. 2xNR3C1:2xLigand complex inhibits JUN [nucleus]
6. 2xNR3C1:2xLigand complex leads to nGRE (2xNR3C1:2xLigand complex)
7. 2xNR3C1:2xLigand complex leads to GRE (2xNR3C1:2xLigand complex)
8. nGRE [nucleus] -- Genes [nucleus]
9. GRE [nucleus] -- Genes [nucleus]

Also drawn, without a connecting line: (EDN2, RGS2, CDC42EP3, FGD4, EPB41L4B, PPP1R14C, TGFBR3, ANKRD1, SEC14L1, DNER, CPEB4, AKAP13, POU5F1); (CCL20, ALOX5AP, TSC22D3, THBD); (MGAM, ANGPTL4, ETNK2, B3GNT5); (BHLHE40, ARL5B, ACKR3, ENC1, ZIC2, PLK2); (SPINK13, PRRG4, ADGRF4, GPR153, LRRC8A, SRGN, DNAJC15, ABHD2, CAVIN2, TNS4); (SERTAD2, CUL1, FGFBP1, SERPINB9); (SLC26A2, SCNN1A, SLC19A2, STOM, MT1IP); (NAV3, AMIGO2, KTN1, PMP2); (NR1I3, NR1I2, RXRA); (IL11, CCL2, PTGS2, PDE4B); (SNAI2, BIRC3, SPRY1, GADD45B, BIRC2, CDKN1C, TNFAIP3, MFGE8, S100P)

Members (69): JUN, NR3C1, NFKB2, HSP90AA1, PTGES3, BHLHE40, NAV3, IL11, AMIGO2, SERTAD2, ARL5B, ACKR3, CUL1, FGFBP1, KTN1, SERPINB9, CCL2, ENC1, PTGS2, ZIC2, PMP2, PDE4B, PLK2, CCL20, EDN2, MGAM, RGS2, ALOX5AP, TSC22D3, CDC42EP3, SNAI2, BIRC3, SPINK13, SPRY1, GADD45B, PRRG4, FGD4, SLC26A2, EPB41L4B, ADGRF4, PPP1R14C, BIRC2, GPR153, TGFBR3, ANGPTL4, LRRC8A, ANKRD1, THBD, CDKN1C, SCNN1A, SLC19A2, TNFAIP3, SRGN, STOM, SEC14L1, DNAJC15, DNER, MFGE8, ABHD2, CPEB4, CAVIN2, ETNK2, B3GNT5, AKAP13, POU5F1, TNS4, NR1I3, NR1I2, RXRA

Compounds: GR ligand (CHEBI:63562), Ligand (CHEBI:63562)

Diagram labels: TATA box; GR inhibitory target genes; GR stimulatory target genes; Growth and apoptosis; Other; Signal transduction; Inflammation; Nuclear receptors; Metabolism; Transport
Notes on components:
- JUN: jun proto-oncogene
- NR3C1: nuclear receptor subfamily 3, group C, member 1 (glucocorticoid receptor)
- NFKB2: nuclear factor of kappa light polypeptide gene enhancer in B-cells 2 (p49/p100)
- HSP90AA1: heat shock protein 90kDa alpha (cytosolic), class A member 1
- PTGES3: prostaglandin E synthase 3 (cytosolic)
- BHLHE40: basic helix-loop-helix family, member e40
- NAV3: neuron navigator 3
- IL11: interleukin 11
- AMIGO2: adhesion molecule with Ig-like domain 2
- SERTAD2: SERTA domain containing 2
- ARL5B: ADP-ribosylation factor-like 5B
- ACKR3: atypical chemokine receptor 3
- FGFBP1: fibroblast growth factor binding protein 1
- KTN1: kinectin 1 (kinesin receptor)
- SERPINB9: serpin peptidase inhibitor, clade B (ovalbumin), member 9
- CCL2: chemokine (C-C motif) ligand 2
- ENC1: ectodermal-neural cortex 1 (with BTB domain)
- PTGS2: prostaglandin-endoperoxide synthase 2 (prostaglandin G/H synthase and cyclooxygenase)
- ZIC2: Zic family member 2
- PMP2: peripheral myelin protein 2
- PDE4B: phosphodiesterase 4B, cAMP-specific
- PLK2: polo-like kinase 2
- CCL20: chemokine (C-C motif) ligand 20
- MGAM: maltase-glucoamylase
- RGS2: regulator of G-protein signaling 2
- ALOX5AP: arachidonate 5-lipoxygenase-activating protein
- TSC22D3: TSC22 domain family, member 3
- CDC42EP3: CDC42 effector protein (Rho GTPase binding) 3
- SNAI2: snail family zinc finger 2
- BIRC3: baculoviral IAP repeat containing 3
- SPINK13: serine peptidase inhibitor, Kazal type 13 (putative)
- SPRY1: sprouty homolog 1, antagonist of FGF signaling (Drosophila)
- GADD45B: growth arrest and DNA-damage-inducible, beta
- PRRG4: proline rich Gla (G-carboxyglutamic acid) 4 (transmembrane)
- FGD4: FYVE, RhoGEF and PH domain containing 4
- SLC26A2: solute carrier family 26 (anion exchanger), member 2
- EPB41L4B: erythrocyte membrane protein band 4.1 like 4B
- ADGRF4: adhesion G protein-coupled receptor F4
- PPP1R14C: protein phosphatase 1, regulatory (inhibitor) subunit 14C
- BIRC2: baculoviral IAP repeat containing 2
- GPR153: G protein-coupled receptor 153
- TGFBR3: transforming growth factor, beta receptor III
- ANGPTL4: angiopoietin-like 4
- LRRC8A: leucine rich repeat containing 8 family, member A
- ANKRD1: ankyrin repeat domain 1 (cardiac muscle)
- THBD: thrombomodulin
- CDKN1C: cyclin-dependent kinase inhibitor 1C (p57, Kip2)
- SCNN1A: sodium channel, non voltage gated 1 alpha subunit
- SLC19A2: solute carrier family 19 (thiamine transporter), member 2
- TNFAIP3: tumor necrosis factor, alpha-induced protein 3
- SEC14L1: SEC14-like 1 (S. cerevisiae)
- DNAJC15: DnaJ (Hsp40) homolog, subfamily C, member 15
- DNER: delta/notch-like EGF repeat containing
- MFGE8: milk fat globule-EGF factor 8 protein
- ABHD2: abhydrolase domain containing 2
- CPEB4: cytoplasmic polyadenylation element binding protein 4
- CAVIN2: serum deprivation response
- MT1IP: metallothionein 1I, pseudogene
- ETNK2: ethanolamine kinase 2
- B3GNT5: UDP-GlcNAc:betaGal beta-1,3-N-acetylglucosaminyltransferase 5
- AKAP13: A kinase (PRKA) anchor protein 13
- POU5F1: POU class 5 homeobox 1
- S100P: S100 calcium binding protein P
- NR1I3: nuclear receptor subfamily 1, group I, member 3
- NR1I2: nuclear receptor subfamily 1, group I, member 2
- RXRA: retinoid X receptor, alpha
Literature for components:
- NR3C1: PMID 12573484
- NR3C1: PMID 12573484, 15541765
- NR1I3: PMID 12573484
- NR1I2: PMID 12573484
- RXRA: PMID 15610735, 11803135, 12573484
References:
- Handschin C et al. . PMID 15581595
- Tachibana K et al. . PMID 16197558
- Gadaleta RM et al. (2010) Bile acids and their nuclear receptor FXR: Relevance for hepatobiliary and gastrointestinal disease. Biochim Biophys Acta. PMID 20399894
- Marchand A et al. (2005) 2,3,7,8-Tetrachlorodibenzo-p-dioxin induces insulin-like growth factor binding protein-1 gene expression and counteracts the negative effect of insulin. Mol Pharmacol. PMID 15496506
- Echchgadda I et al. (2007) The xenobiotic-sensing nuclear receptors pregnane X receptor, constitutive androstane receptor, and orphan nuclear receptor hepatocyte nuclear factor 4alpha in the regulation of human steroid-/bile acid-sulfotransferase. Mol Endocrinol. PMID 17595319
- Nilsson S et al. . PMID 21124311
- Timsit YE et al. (2007) CAR and PXR: the xenobiotic-sensing receptors. Steroids. PMID 17284330
- Wang JC et al. . PMID 15501915
- Hariparsad N et al. (2009) Identification of pregnane-X receptor target genes and coactivator and corepressor binding to promoter elements in human hepatocytes. Nucleic Acids Res. PMID 19129222
- Rodríguez-Sosa M et al. . PMID 16289099
- Mimura J et al. (2003) Functional role of AhR in the expression of toxic effects by TCDD. Biochim Biophys Acta. PMID 12573486
- Rowlands JC et al. (1997) Aryl hydrocarbon receptor-mediated signal transduction. Crit Rev Toxicol. PMID 9099515
- Maglich JM et al. (2003) Identification of a novel human constitutive androstane receptor (CAR) agonist and its use in the identification of CAR target genes. J Biol Chem. PMID 12611900
- Pascussi JM et al. (2003) The expression of CYP2B6, CYP2C9 and CYP3A4 genes: a tangle of networks of nuclear and steroid receptors. Biochim Biophys Acta. PMID 12573484
- Cai Y et al. (2002) The role of hepatocyte RXR alpha in xenobiotic-sensing nuclear receptor-mediated pathways. Eur J Pharm Sci. PMID 11803135
- Haarmann-Stemmann T et al. (2009) Growth factors, cytokines and their receptors as downstream targets of arylhydrocarbon receptor (AhR) signaling pathways. Biochem Pharmacol. PMID 18848820
- Drocourt L et al. (2002) Expression of CYP3A4, CYP2B6, and CYP2C9 is regulated by the vitamin D receptor pathway in primary human hepatocytes. J Biol Chem. PMID 11991950
- Krogsdam AM et al. (2002) Nuclear receptor corepressor-dependent repression of peroxisome-proliferator-activated receptor delta-mediated transactivation. Biochem J. PMID 11903058
- Le Vee M et al. (2010) Involvement of aryl hydrocarbon receptor in basal and 2,3,7,8-tetrachlorodibenzo-p-dioxin-induced expression of target genes in primary human hepatocytes. Toxicol In Vitro. PMID 20619336
- Han S et al. (2009) Mechanism of vitamin D receptor inhibition of cholesterol 7alpha-hydroxylase gene transcription in human hepatocytes. Drug Metab Dispos. PMID 19106115
- Vezina CM et al. (2004) Subchronic exposure to TCDD, PeCDF, PCB126, and PCB153: effect on hepatic gene expression. Environ Health Perspect. PMID 15598615
- Köhle C et al. (2007) Coordinate regulation of Phase I and II xenobiotic metabolisms by the Ah receptor and Nrf2. Biochem Pharmacol. PMID 17266942
- Sugatani J et al. . PMID 11343253
- Rochette-Egly C et al. (2009) Dynamic and combinatorial control of gene expression by nuclear retinoic acid receptors (RARs). Nucl Recept Signal. PMID 19471584
- Hashimoto K et al. . PMID 21908933
- Pavek P et al. (2008) Xenobiotic-induced transcriptional regulation of xenobiotic metabolizing enzymes of the cytochrome P450 superfamily in human extrahepatic tissues. Curr Drug Metab. PMID 18288955
- Bock KW . PMID 21420387
- . PMID 12573484
- . PMID 15340055
- Jeon MS et al. (2000) The murine IL-2 promoter contains distal regulatory elements responsive to the Ah receptor, a member of the evolutionarily conserved bHLH-PAS transcription factor family. J Immunol. PMID 11120824
- Handschin C et al. (2005) Regulatory network of lipid-sensing nuclear receptors: roles for CAR, PXR, LXR, and FXR. Arch Biochem Biophys. PMID 15581595
- Echchgadda I et al. (2004) Dehydroepiandrosterone sulfotransferase is a target for transcriptional induction by the vitamin D receptor. Mol Pharmacol. PMID 14978251
- Hockley SL et al. (2007) AHR- and DNA-damage-mediated gene expression responses induced by benzo(a)pyrene in human cell lines. Chem Res Toxicol. PMID 17944540
- Li AC et al. . PMID 15489539
- Willson TM et al. (2002) PXR, CAR and drug metabolism. Nat Rev Drug Discov. PMID 12120277
- Weiss C et al. (2005) TCDD induces c-jun expression via a novel Ah (dioxin) receptor-mediated p38-MAPK-dependent pathway. Oncogene. PMID 15897893
- Gao H et al. (2008) Genome-wide identification of estrogen receptor alpha-binding sites in mouse liver. Mol Endocrinol. PMID 17901129
- Smoak KA et al. (2004) Mechanisms of glucocorticoid receptor signaling during inflammation. Mech Ageing Dev. PMID 15541765
- Mandard S et al. (2004) Peroxisome proliferator-activated receptor alpha target genes. Cell Mol Life Sci. PMID 14999402
- Maglich JM et al. (2004) The nuclear receptor CAR is a regulator of thyroid hormone metabolism during caloric restriction. J Biol Chem. PMID 15004031
- Weiss C et al. (2008) TCDD deregulates contact inhibition in rat liver oval cells via Ah receptor, JunD and cyclin A. Oncogene. PMID 17952121
- Lindsey S et al. . PMID 21226706
- Xu RX et al. (2004) A structural basis for constitutive activity in the human CAR/RXRalpha heterodimer. Mol Cell. PMID 15610735
- Fijten RR et al. (2013) Pathways for ligand activated nuclear receptors to unravel the genomic responses induced by hepatotoxicants. Curr Drug Metab. PMID 24261707